Galactose metabolism in Sphingomonas gei

Class: Carbohydrate metabolism. Proteins placed by automatic annotation (unreviewed entries).

Member: UDP-glucose 4-epimerase (EC 5.1.3.2). Genes: galE (E5A73_12715, A0A4S1XCX0)
  UDP-alpha-D-glucose = UDP-alpha-D-galactose [RHEA:22168]
